Metabolic network rhea_PENRW of Penicillium rubens (strain ATCC 28089 / DSM 1075 / NRRL 1951 / Wisconsin 54-1255) (Penicillium chrysogenum): one group of reactions.

- lipoyl synthase: 2 oxidized [2Fe-2S]-[ferredoxin] + [[Fe-S] cluster scaffold protein carrying a second [4Fe-4S](2+) cluster] + N(6)-octanoyl-L-lysyl-[protein] + 2 S-adenosyl-L-methionine <=> 2 reduced [2Fe-2S]-[ferredoxin] + N(6)-[(R)-dihydrolipoyl]-L-lysyl-[protein] + [[Fe-S] cluster scaffold protein] + 2 5'-deoxyadenosine + 2 hydrogen sulfide + 4 Fe(3+) + 2 L-methionine [generic compartment 1]. Genes: Pc20g03200

Group: Transferases: transferring sulfur-containing groups (EC 2.8)
